Organism: Elaeis guineensis
Source: OilpalmCyc enzyme list, placed on PMN pathways by enzyme name (computationally predicted pathway/genome database)

Steps:
1. prenyl diphosphate <=> 3-methylbut-3-en-1-yl diphosphate (EC 5.3.3.2)
   enzyme: isopentenyl-diphosphate Delta-isomerase, encoded by p5.00_sc00138_p0005, p5.00_sc00042_p0008
2. prenyl diphosphate + 3-methylbut-3-en-1-yl diphosphate => geranyl diphosphate + diphosphate (EC 2.5.1.1)
   enzyme: geranyl diphosphate synthase, encoded by p5.00_sc14085_p0001, p5.00_sc00180_p0007, p5.00_sc00273_p0014, p5.00_sc00026_p0032, p5.00_sc00002_p0497, p5.00_sc00029_p0087
3. geranyl diphosphate + 3-methylbut-3-en-1-yl diphosphate => (2E,6E)-farnesyl diphosphate + diphosphate (EC 2.5.1.10)
   enzyme: farnesyl diphosphate synthase, encoded by p5.00_sc14085_p0001, p5.00_sc00008_p0093, p5.00_sc00061_p0010, p5.00_sc00180_p0007, p5.00_sc00273_p0014, p5.00_sc00002_p0497, p5.00_sc00029_p0087
   follows step 1

Genes (10): p5.00_sc00138_p0005, p5.00_sc00042_p0008, p5.00_sc14085_p0001, p5.00_sc00180_p0007, p5.00_sc00273_p0014, p5.00_sc00026_p0032, p5.00_sc00002_p0497, p5.00_sc00029_p0087, p5.00_sc00008_p0093, p5.00_sc00061_p0010

This is the pathway trans, trans-farnesyl diphosphate biosynthesis

Identifier: PWY-5123
Synonyms: FPP biosynthesis
Pathway class: All-Trans-Farnesyl-PP-Biosynthesis
Part of: superpathway of geranylgeranyldiphosphate biosynthesis I (via mevalonate); superpathway of geranylgeranyl diphosphate biosynthesis II (via MEP)
Linked pathways: prenyl diphosphate -> methylerythritol phosphate pathway I
Evidence in the reference record: experimental

Summary (from the reference record of this pathway):
General Information: Farnesyl pyrophosphate (FPP) is a crucial compound involved in the biosynthesis of a variety of terpenoids including sesquiterpenoids and sterols. Moreover, FPP is also used in posttranslational modifications of proteins (farnesylation) which is believed to act as a membrane attachment device. The biosynthesis of FPP is largely thought to occur in the cytosol where sesquiterpenoids and sterols are produced. This cytosolic FPP is synthesized from the condensation of DMAPP (dimethylallyl pyrophosphate) and two molecules of IPP (isopentenyl pyrophosphate) originating from the mevalonate pathway I [PMID 16179482, 11289612]. However, FPP is also found in other plant organelles (plastids and mitochondria [PMID 14630967, 16179482]) where IPP and DMAPP may also originate from the methylerythritol phosphate pathway I instead of the mevalonate pathway. The synthesis of FPP is the result of two head-to-tail condensation reactions: first GPP (geranyl pyrophosphate) is formed from the condensation of DMAPP and IPP; another IPP molecule is then added to form FPP.
